Ribosome 30S subunit in Cenarchaeum symbiosum A

Genome GCA_000200715.1 (Nitrososphaerota); 15 of 21 orthologous groups present.

- RpsB, Ribosomal protein S2 (COG0052): CENSYa_1612 (ABK78231.1, 208 aa)
- RpsC, Ribosomal protein S3 (COG0092): CENSYa_0863 (ABK77496.1, 261 aa)
- RpsD, Ribosomal protein S4 or related protein (COG0522): CENSYa_1599 (ABK78219.1, 205 aa)
- RpsE, Ribosomal protein S5 (COG0098): CENSYa_0328 (ABK76964.1, 219 aa)
- RpsG, Ribosomal protein S7 (COG0049): CENSYa_0444 (ABK77078.1, 199 aa)
- RpsH, Ribosomal protein S8 (COG0096): CENSYa_0872 (ABK77505.1, 130 aa)
- RpsI, Ribosomal protein S9 (COG0103): CENSYa_1489 (ABK78111.1, 149 aa)
- RpsJ, Ribosomal protein S10 (COG0051): CENSYa_0407 (ABK77042.1, 102 aa)
- RpsK, Ribosomal protein S11 (COG0100): CENSYa_1076 (ABK77706.1, 108 aa)
- RpsL, Ribosomal protein S12 (COG0048): CENSYa_0445 (ABK77079.1, 145 aa)
- RpsM, Ribosomal protein S13 (COG0099): CENSYa_1598 (ABK78218.1, 227 aa)
- RpsN, Ribosomal protein S14 (COG0199): CENSYa_0871 (ABK77504.1, 59 aa)
- RpsO, Ribosomal protein S15P/S13E (COG0184): CENSYa_0103 (ABK76748.1, 148 aa)
- RpsQ, Ribosomal protein S17 (COG0186): CENSYa_0866 (ABK77499.1, 109 aa)
- RpsS, Ribosomal protein S19 (COG0185): CENSYa_0861 (ABK77494.1, 131 aa)
Not found in this genome: RpsA (COG0539), RpsF (COG0360), RpsP (COG0228), RpsR (COG0238), RpsT (COG0268), RpsU (COG0828)
